L-proline biosynthesis in Halovibrio salipaludis

Class: Amino-acid biosynthesis. Proteins placed by automatic annotation (unreviewed entries).

Sub-pathway: L-glutamate 5-semialdehyde from L-glutamate
Step 1 of 2: glutamate 5-kinase (EC 2.7.2.11). Genes: proB (CK501_12395, A0A2A2F4T4)
  L-glutamate + ATP = L-glutamyl 5-phosphate + ADP [RHEA:14877]
Step 2 of 2: glutamate-5-semialdehyde dehydrogenase (EC 1.2.1.41). Genes: proA (CK501_11990, A0A2A2F5M8)
  L-glutamate 5-semialdehyde + phosphate + NADP(+) = L-glutamyl 5-phosphate + NADPH + H(+) [RHEA:19541]

Sub-pathway: L-proline from L-glutamate 5-semialdehyde
Step 1 of 1: pyrroline-5-carboxylate reductase (EC 1.5.1.2). Genes: proC (CK501_04055, A0A2A2FCI5)
  L-proline + NAD(+) = (S)-1-pyrroline-5-carboxylate + NADH + 2 H(+) [RHEA:14105]
  L-proline + NADP(+) = (S)-1-pyrroline-5-carboxylate + NADPH + 2 H(+) [RHEA:14109]
